Galactose metabolism - Marichromatium purpuratum
KEGG pathway mpur00052
Organism: Marichromatium purpuratum (Prokaryotes > Bacteria > other Gammaproteobacteria > Marichromatium)
Derived from the reference map by orthology, which does not show that the pathway is active here.
Only part of this genome's gene assignments is listed here.
Class: Metabolism > Carbohydrate metabolism

Reactions
* UDP-alpha-D-galactose <=> UDP-glucose. UDP-glucose <=> UDP-alpha-D-galactose (R00291, EC 5.1.3.2). Catalysed by UDP-glucose 4-epimerase: MARPU_02495.
* D-Tagatose 6-phosphate <=> D-Tagatose 1,6-bisphosphate. D-Tagatose 6-phosphate + ATP <=> D-Tagatose 1,6-bisphosphate + ADP (R03236, EC 2.7.1.11). Catalysed by ATP-dependent phosphofructokinase / diphosphate-dependent phosphofructokinase: MARPU_01895.
* alpha-D-Glucose <=> alpha-D-Glucose 6-phosphate. ATP + alpha-D-Glucose <=> ADP + alpha-D-Glucose 6-phosphate (R01786, EC 2.7.1.2). Catalysed by glucokinase: MARPU_02430.
* D-Glucose 1-phosphate <=> UDP-glucose. UTP + D-Glucose 1-phosphate <=> Diphosphate + UDP-glucose (R00289, EC 2.7.7.9). Catalysed by UTP--glucose-1-phosphate uridylyltransferase: MARPU_14815.
* D-Glucose 1-phosphate <=> alpha-D-Glucose 6-phosphate (R00959, EC 5.4.2.2). Catalysed by phosphoglucomutase: MARPU_03330.
